Organism: Lachnobacterium bovis DSM 14045. Proteins placed by automatic annotation (unreviewed entries).

Sub-pathway: alpha-ribazole from 5,6-dimethylbenzimidazole
Step 1 of 2: nicotinate-nucleotide--dimethylbenzimidazole phosphoribosyltransferase (EC 2.4.2.21). Genes: SAMN02910414_02279 (A0A1H3MEF9)
  5,6-dimethylbenzimidazole + nicotinate beta-D-ribonucleotide = alpha-ribazole 5'-phosphate + nicotinate + H(+) [RHEA:11196]

Pathway: alpha-ribazole biosynthesis (nucleoside biosynthesis) in Lachnobacterium bovis DSM 14045.
